A KEGG organism pathway
Organism: Fusarium poae (Eukaryotes > Fungi > Ascomycetes > Sordariomycetes)
Derived from the reference map by orthology, which does not show that the pathway is active here.

[Interactions and regulation (reference wiring, genes placed by orthology)]
- VPS27 binds FPOAC1_002784 [TSG101].
- FPOAC1_001179 [RAN] binds FPOAC1_009627 [XPO1].

[Genes]
- SSP1 (FPOAC1_010229): protein kinase ssp1 [K09578; EC 5.2.1.8]
- FPOAC1_010702: hypothetical protein [K11648]
- FPOAC1_011861: hypothetical protein [K15436]
- GCN5 (FPOAC1_000288): histone acetyltransferase [K06062; EC 2.3.1.48]
- FPOAC1_000943: hypothetical protein [K15183]
- SPT4 (FPOAC1_011185): transcription elongation factor spt4 [K15171]
- SPT5 (FPOAC1_011315): transcription elongation factor spt5 [K15172]
- FPOAC1_009627: hypothetical protein [K14290]
- FPOAC1_001179: hypothetical protein [K07936]
- VPS27 (FPOAC1_004662): Vacuolar protein-sorting-associated protein 27 [K12182]
- FPOAC1_002784: hypothetical protein [K12183]
- FPOAC1_009612: hypothetical protein [K12195]
- SNF7 (FPOAC1_003175): ESCRT-III subunit protein snf7 [K12194]
- PRR1 (FPOAC1_001821): serine/threonine protein kinase prr1 [K12200]
- FPOAC1_009710: hypothetical protein [K12196]

The pathway described above: Viral life cycle - HIV-1 - Fusarium poae
KEGG pathway fpoa03250
Class: Genetic Information Processing > Information processing in viruses
